Organism: Punica granatum
Source: MapMan bin assignment (PLAZA 5.0)

SulP family (14):
PGR004G2694, PGR004G2729, PGR031G1478, PGR042G1851, PGR044G1818, PGR102G0168, PGR102G0686, PGR102G1329, PGR102G2900, PGR102G3170, PGR119G2363, PGR142G2243, PGR142G3598, PGR142G4341

Metal cation transporter (11):
PGR004G2325, PGR031G0382, PGR031G1169, PGR031G2973, PGR031G3938, PGR042G0155, PGR042G2229, PGR044G0266, PGR083G2589, PGR102G0773, PGR102G1198

Potassium cation transporter (21):
PGR004G2055, PGR031G0803, PGR031G1591, PGR031G3765, PGR042G0914, PGR042G2355, PGR042G2563, PGR042G2673, PGR044G1409, PGR083G2650, PGR083G2696, PGR102G0084, PGR102G0967, PGR102G2601, PGR119G0301, PGR119G0962, PGR119G1309, PGR119G2162, PGR142G2303, PGR142G3404, PGR142G4473

NCS-1 family (1):
PGR004G2571

NCS-2 family (14):
PGR083G0714, PGR031G2398, PGR044G0769, PGR031G0328, PGR044G0077, PGR044G1386, PGR142G0365, PGR031G1355, PGR119G2203, PGR102G3063, PGR083G1648, PGR142G0335, PGR044G0602, PGR119G0240

AAAP family (61):
PGR031G2863, PGR102G2160, PGR142G0368, PGR142G2410, PGR142G1555, PGR004G0713, PGR102G2592, PGR142G2687, PGR042G3652, PGR102G3287, PGR083G0412, PGR083G0317, PGR142G0444, PGR083G0603, PGR142G3945, PGR044G2154, PGR042G1545, PGR083G2051, PGR031G1195, PGR083G0015, PGR044G2125, PGR119G1693, PGR083G0743, PGR042G1788, PGR083G2803,
PGR142G1391, PGR142G1905, PGR031G1364, PGR142G2295, PGR083G2298, PGR044G2530, PGR119G1965, PGR119G2304, PGR042G0830, PGR031G0612, PGR083G0553, PGR083G0377, PGR102G1722, PGR031G3291, PGR044G0155, PGR042G1697, PGR083G2476, PGR044G2042, PGR119G1255, PGR083G2633, PGR142G2965, PGR119G0592, PGR004G1798, PGR142G4392, PGR031G1660,
PGR083G1955, PGR004G2127, PGR042G1928, PGR102G3098, PGR042G3818, PGR083G2254, PGR044G0567, PGR044G1563, PGR142G0039, PGR142G1800, PGR142G4042

Family (20):
PGR004G0219, PGR004G2069, PGR031G0537, PGR031G0905, PGR031G1059, PGR031G1908, PGR031G2757, PGR042G0767, PGR042G0972, PGR042G2879, PGR044G0869, PGR083G1647, PGR102G0807, PGR102G1082, PGR102G1205, PGR102G1860, PGR102G3281, PGR119G1139, PGR119G1250, PGR142G3756

Borate transporter (9):
PGR004G0135, PGR031G3231, PGR031G3554, PGR031G3677, PGR031G3894, PGR044G1261, PGR083G1039, PGR083G2242, PGR102G2399

Proton:urea symporter (1):
PGR042G1968

Aromatic amino acid transporter (2):
PGR142G0620, PGR142G2321

Cation:chloride co-transporter (1):
PGR083G0730

MapMan bin: Solute transport > carrier-mediated transport > APC superfamily
Identifier: 24.2.3
Parent bin: Solute transport > carrier-mediated transport
Child terms with annotated genes: Solute transport > carrier-mediated transport > APC superfamily > SulP family (14); Solute transport > carrier-mediated transport > APC superfamily > metal cation transporter (NRAMP) (11); Solute transport > carrier-mediated transport > APC superfamily > potassium cation transporter (HAK/KUP/KT) (21); Solute transport > carrier-mediated transport > APC superfamily > NCS-1 family (1); Solute transport > carrier-mediated transport > APC superfamily > NCS-2 family (14); Solute transport > carrier-mediated transport > APC superfamily > AAAP family (61); Solute transport > carrier-mediated transport > APC superfamily > APC family (20); Solute transport > carrier-mediated transport > APC superfamily > borate transporter (BOR) (9); Solute transport > carrier-mediated transport > APC superfamily > proton:urea symporter (DUR) (1); Solute transport > carrier-mediated transport > APC superfamily > aromatic amino acid transporter (HAAAP) (2); Solute transport > carrier-mediated transport > APC superfamily > cation:chloride co-transporter (CCC) (1)
